Organism: Dysosmobacter welbionis J115, genome GCF_005121165.3 (Clostridia); 5 of 7 orthologous groups of one pathway present.

- PncA, Ureidoacrylate amidohydrolase (COG1335; EC 3.5.1.110): EIO64_RS03370 (WP_174233000.1, 181 aa), EIO64_RS13380 (WP_021748877.1, 233 aa)
- RidA, Enamine deaminase RidA (COG0251; EC 3.5.99.10): EIO64_RS08790 (WP_119311727.1, 128 aa), EIO64_RS12385 (WP_021749284.1, 123 aa), EIO64_RS15845 (WP_025543718.1, 153 aa)
- NfnB, Malonic semialdehyde reductase (COG0778; EC 1.1.1.298): EIO64_RS01295 (WP_051365591.1, 150 aa), EIO64_RS05780 (WP_025545193.1, 170 aa), EIO64_RS05800 (WP_136890995.1, 222 aa), EIO64_RS06640 (WP_021748164.1, 173 aa), EIO64_RS08760 (WP_158629751.1, 177 aa), EIO64_RS09110 (WP_025544130.1, 102 aa)
- RutF, NADH-flavin reductase (COG1853; EC 1.5.1.42): EIO64_RS00715 (WP_021748736.1, 170 aa), EIO64_RS03345 (WP_025544273.1, 208 aa)
- UraA, Xanthine/uracil permease (COG2233): EIO64_RS10880 (WP_136891339.1, 451 aa)
Not found in this genome: SsuD (COG2141), YdfG (COG4221)

Pathway or system: Pyrimidine degradation.
